Organism: Amborella trichopoda
Source: MapMan bin assignment (PLAZA 5.0)

Genes assigned to this bin (1):
- ATR0315G167

MapMan bin: Photosynthesis > photophosphorylation > chlororespiration > NADH dehydrogenase-like (NDH) complex > subcomplex B > component PnsB3/NDF4
Identifier: 1.1.8.1.3.3
Parent bin: Photosynthesis > photophosphorylation > chlororespiration > NADH dehydrogenase-like (NDH) complex > subcomplex B
